# altered retinoid cycle metabolic pathway

Organism: Heterocephalus glaber
Source: Rat Genome Database Pathway Ontology annotations
Evidence codes: ISO sequence orthology

Alteration in the retinoid cycle, or the visual cycle, have been associated with retinitis pigmentosa and a few other forms of photoreceptor degeneration.

Genes annotated directly (5):
- Rdh12 (retinol dehydrogenase 12): ISO PMID:20212494
- Rpe65 (retinoid isomerohydrolase RPE65): ISO PMID:20212494
- Rlbp1 (retinaldehyde binding protein 1): ISO PMID:20212494
- Abca4 (ATP binding cassette subfamily A member 4): ISO PMID:20212494
- Lrat (lecithin retinol acyltransferase): ISO PMID:20212494

Identifier: PW:0001498
Parent terms: is a retinoid cycle metabolic pathway; is a altered retinoid metabolic pathway
